L-methionine biosynthesis via de novo pathway in Cohaesibacter gelatinilyticus

Class: Amino-acid biosynthesis. Proteins placed by automatic annotation (unreviewed entries).

Sub-pathway: L-homocysteine from O-succinyl-L-homoserine
Step 1 of 1. Genes: metZ (SAMN06265368_4746, A0A285PIR6)
  O-succinyl-L-homoserine + hydrogen sulfide = L-homocysteine + succinate [RHEA:27826]

Sub-pathway: L-homoserine from L-aspartate
Step 1 of 3: aspartate kinase (EC 2.7.2.4). Genes: SAMN06265368_3915 (A0A285PGE6)
  L-aspartate + ATP = 4-phospho-L-aspartate + ADP [RHEA:23776]
Step 2 of 3: aspartate-semialdehyde dehydrogenase (EC 1.2.1.11). Genes: asd (SAMN06265368_2840, A0A285PE91)
  L-aspartate 4-semialdehyde + phosphate + NADP(+) = 4-phospho-L-aspartate + NADPH + H(+) [RHEA:24284]

Sub-pathway: L-methionine from L-homocysteine (MetH route)
Step 1 of 1: methionine synthase (EC 2.1.1.13). Genes: SAMN06265368_1944 (A0A285NHY4)
  (6S)-5-methyl-5,6,7,8-tetrahydrofolate + L-homocysteine = (6S)-5,6,7,8-tetrahydrofolate + L-methionine [RHEA:11172]

Sub-pathway: O-acetyl-L-homoserine from L-homoserine
Step 1 of 1: homoserine O-acetyltransferase (EC 2.3.1.31). Genes: metXA (SAMN06265368_3896, A0A285PL19)
  L-homoserine + acetyl-CoA = O-acetyl-L-homoserine + CoA [RHEA:13701]

Not placed at a step:
Other members. Genes: SAMN06265368_0952 (A0A285ND71)
